Organism: Oropetium thomaeum
Source: PlantRegMap
Method: promoter scan with the factor's binding motif, no further support

Genes with the motif in their promoter (702):
Oropetium_20150105_00035, Oropetium_20150105_00036, Oropetium_20150105_00118, Oropetium_20150105_00154, Oropetium_20150105_00210, Oropetium_20150105_00216, Oropetium_20150105_00217, Oropetium_20150105_00218, Oropetium_20150105_00227, Oropetium_20150105_00233, Oropetium_20150105_00264, Oropetium_20150105_00390, Oropetium_20150105_00512, Oropetium_20150105_00535, Oropetium_20150105_00543, Oropetium_20150105_00614, Oropetium_20150105_00767, Oropetium_20150105_00775, Oropetium_20150105_00877, Oropetium_20150105_00883, Oropetium_20150105_00903, Oropetium_20150105_00919, Oropetium_20150105_00964, Oropetium_20150105_01133, Oropetium_20150105_01216,
Oropetium_20150105_01251, Oropetium_20150105_01321, Oropetium_20150105_01379, Oropetium_20150105_01425, Oropetium_20150105_01528, Oropetium_20150105_01572, Oropetium_20150105_01587, Oropetium_20150105_01603, Oropetium_20150105_01640, Oropetium_20150105_01711, Oropetium_20150105_01714, Oropetium_20150105_01753, Oropetium_20150105_01837, Oropetium_20150105_01839, Oropetium_20150105_01854, Oropetium_20150105_01910, Oropetium_20150105_01924, Oropetium_20150105_02072, Oropetium_20150105_02106, Oropetium_20150105_02122, Oropetium_20150105_02139, Oropetium_20150105_02173, Oropetium_20150105_02207, Oropetium_20150105_02267, Oropetium_20150105_02381,
Oropetium_20150105_02390, Oropetium_20150105_02440, Oropetium_20150105_02441, Oropetium_20150105_02452, Oropetium_20150105_02497, Oropetium_20150105_02781, Oropetium_20150105_02828, Oropetium_20150105_02849, Oropetium_20150105_02969, Oropetium_20150105_02982, Oropetium_20150105_02983, Oropetium_20150105_03002, Oropetium_20150105_03003, Oropetium_20150105_03010, Oropetium_20150105_03032, Oropetium_20150105_03147, Oropetium_20150105_03200, Oropetium_20150105_03209, Oropetium_20150105_03216, Oropetium_20150105_03217, Oropetium_20150105_03219, Oropetium_20150105_03308, Oropetium_20150105_03359, Oropetium_20150105_03374, Oropetium_20150105_03444,
Oropetium_20150105_03446, Oropetium_20150105_03470, Oropetium_20150105_03474, Oropetium_20150105_03488, Oropetium_20150105_03574, Oropetium_20150105_03583, Oropetium_20150105_03602, Oropetium_20150105_03612, Oropetium_20150105_03745, Oropetium_20150105_03776, Oropetium_20150105_04144, Oropetium_20150105_04229, Oropetium_20150105_04251, Oropetium_20150105_04264, Oropetium_20150105_04284, Oropetium_20150105_04290, Oropetium_20150105_04333, Oropetium_20150105_04346, Oropetium_20150105_04360, Oropetium_20150105_04415, Oropetium_20150105_04480, Oropetium_20150105_04491, Oropetium_20150105_04503, Oropetium_20150105_04513, Oropetium_20150105_04526,
Oropetium_20150105_04545, Oropetium_20150105_04574, Oropetium_20150105_04593, Oropetium_20150105_04596, Oropetium_20150105_04669, Oropetium_20150105_04674, Oropetium_20150105_04699, Oropetium_20150105_04721, Oropetium_20150105_04728, Oropetium_20150105_04738, Oropetium_20150105_04764, Oropetium_20150105_04820, Oropetium_20150105_04822, Oropetium_20150105_04844, Oropetium_20150105_04845, Oropetium_20150105_04868, Oropetium_20150105_04928, Oropetium_20150105_04996, Oropetium_20150105_05059, Oropetium_20150105_05066, Oropetium_20150105_05108, Oropetium_20150105_05113, Oropetium_20150105_05129, Oropetium_20150105_05216, Oropetium_20150105_05241,
Oropetium_20150105_05244, Oropetium_20150105_05311, Oropetium_20150105_05329, Oropetium_20150105_05358, Oropetium_20150105_05373, Oropetium_20150105_05432, Oropetium_20150105_05433, Oropetium_20150105_05455, Oropetium_20150105_05563, Oropetium_20150105_05588, Oropetium_20150105_05727, Oropetium_20150105_05773, Oropetium_20150105_05849, Oropetium_20150105_05869, Oropetium_20150105_05954, Oropetium_20150105_05967, Oropetium_20150105_06077, Oropetium_20150105_06078, Oropetium_20150105_06155, Oropetium_20150105_06168, Oropetium_20150105_06172, Oropetium_20150105_06202, Oropetium_20150105_06228, Oropetium_20150105_06305, Oropetium_20150105_06340,
Oropetium_20150105_06387, Oropetium_20150105_06452, Oropetium_20150105_06521, Oropetium_20150105_06523, Oropetium_20150105_06537, Oropetium_20150105_06564, Oropetium_20150105_06572, Oropetium_20150105_06593, Oropetium_20150105_06613, Oropetium_20150105_06648, Oropetium_20150105_06658, Oropetium_20150105_06675, Oropetium_20150105_06808, Oropetium_20150105_06932, Oropetium_20150105_06952, Oropetium_20150105_06988, Oropetium_20150105_07154, Oropetium_20150105_07170, Oropetium_20150105_07187, Oropetium_20150105_07246, Oropetium_20150105_07260, Oropetium_20150105_07296, Oropetium_20150105_07341, Oropetium_20150105_07352, Oropetium_20150105_07355,
Oropetium_20150105_07368, Oropetium_20150105_07440, Oropetium_20150105_07540, Oropetium_20150105_07591, Oropetium_20150105_07719, Oropetium_20150105_07764, Oropetium_20150105_07815, Oropetium_20150105_07943, Oropetium_20150105_07964, Oropetium_20150105_08004, Oropetium_20150105_08032, Oropetium_20150105_08053, Oropetium_20150105_08107, Oropetium_20150105_08177, Oropetium_20150105_08245, Oropetium_20150105_08275, Oropetium_20150105_08326, Oropetium_20150105_08345, Oropetium_20150105_08417, Oropetium_20150105_08465, Oropetium_20150105_08474, Oropetium_20150105_08498, Oropetium_20150105_08520, Oropetium_20150105_08525, Oropetium_20150105_08534,
Oropetium_20150105_08538, Oropetium_20150105_08539, Oropetium_20150105_08568, Oropetium_20150105_08573, Oropetium_20150105_08612, Oropetium_20150105_08664, Oropetium_20150105_08706, Oropetium_20150105_08719, Oropetium_20150105_08776, Oropetium_20150105_08823, Oropetium_20150105_08825, Oropetium_20150105_08869, Oropetium_20150105_08903, Oropetium_20150105_08933, Oropetium_20150105_08961, Oropetium_20150105_08981, Oropetium_20150105_09015, Oropetium_20150105_09016, Oropetium_20150105_09045, Oropetium_20150105_09052, Oropetium_20150105_09061, Oropetium_20150105_09103, Oropetium_20150105_09130, Oropetium_20150105_09204, Oropetium_20150105_09215,
Oropetium_20150105_09244, Oropetium_20150105_09328, Oropetium_20150105_09383, Oropetium_20150105_09410, Oropetium_20150105_09460, Oropetium_20150105_09503, Oropetium_20150105_09536, Oropetium_20150105_09540, Oropetium_20150105_09550, Oropetium_20150105_09586, Oropetium_20150105_09587, Oropetium_20150105_09710, Oropetium_20150105_09819, Oropetium_20150105_09835, Oropetium_20150105_09892, Oropetium_20150105_10077, Oropetium_20150105_10088, Oropetium_20150105_10138, Oropetium_20150105_10211, Oropetium_20150105_10294, Oropetium_20150105_10295, Oropetium_20150105_10302, Oropetium_20150105_10356, Oropetium_20150105_10358, Oropetium_20150105_10364,
Oropetium_20150105_10382, Oropetium_20150105_10446, Oropetium_20150105_10532, Oropetium_20150105_10559, Oropetium_20150105_10572, Oropetium_20150105_10581, Oropetium_20150105_10585, Oropetium_20150105_10622, Oropetium_20150105_10770, Oropetium_20150105_10819, Oropetium_20150105_10826, Oropetium_20150105_10878, Oropetium_20150105_10891, Oropetium_20150105_10902, Oropetium_20150105_10974, Oropetium_20150105_10983, Oropetium_20150105_10994, Oropetium_20150105_11019, Oropetium_20150105_11042, Oropetium_20150105_11065, Oropetium_20150105_11070, Oropetium_20150105_11166, Oropetium_20150105_11251, Oropetium_20150105_11269, Oropetium_20150105_11276,
Oropetium_20150105_11281, Oropetium_20150105_11282, Oropetium_20150105_11301, Oropetium_20150105_11368, Oropetium_20150105_11369, Oropetium_20150105_11405, Oropetium_20150105_11446, Oropetium_20150105_11549, Oropetium_20150105_11577, Oropetium_20150105_11599, Oropetium_20150105_11601, Oropetium_20150105_11779, Oropetium_20150105_11780, Oropetium_20150105_11788, Oropetium_20150105_11789, Oropetium_20150105_11816, Oropetium_20150105_11825, Oropetium_20150105_11843, Oropetium_20150105_11889, Oropetium_20150105_11910, Oropetium_20150105_11920, Oropetium_20150105_12020, Oropetium_20150105_12093, Oropetium_20150105_12198, Oropetium_20150105_12229,
Oropetium_20150105_12253, Oropetium_20150105_12263, Oropetium_20150105_12335, Oropetium_20150105_12355, Oropetium_20150105_12360, Oropetium_20150105_12362, Oropetium_20150105_12366, Oropetium_20150105_12374, Oropetium_20150105_12437, Oropetium_20150105_12564, Oropetium_20150105_12612, Oropetium_20150105_12614, Oropetium_20150105_12710, Oropetium_20150105_12805, Oropetium_20150105_12837, Oropetium_20150105_12903, Oropetium_20150105_12928, Oropetium_20150105_12940, Oropetium_20150105_12975, Oropetium_20150105_13011, Oropetium_20150105_13043, Oropetium_20150105_13051, Oropetium_20150105_13077, Oropetium_20150105_13085, Oropetium_20150105_13103,
Oropetium_20150105_13181, Oropetium_20150105_13313, Oropetium_20150105_13335, Oropetium_20150105_13375, Oropetium_20150105_13425, Oropetium_20150105_13490, Oropetium_20150105_13520, Oropetium_20150105_13601, Oropetium_20150105_13629, Oropetium_20150105_13660, Oropetium_20150105_13661, Oropetium_20150105_13669, Oropetium_20150105_13799, Oropetium_20150105_13878, Oropetium_20150105_13913, Oropetium_20150105_13943, Oropetium_20150105_13982, Oropetium_20150105_14002, Oropetium_20150105_14067, Oropetium_20150105_14069, Oropetium_20150105_14095, Oropetium_20150105_14112, Oropetium_20150105_14180, Oropetium_20150105_14205, Oropetium_20150105_14215,
Oropetium_20150105_14225, Oropetium_20150105_14259, Oropetium_20150105_14294, Oropetium_20150105_14304, Oropetium_20150105_14312, Oropetium_20150105_14351, Oropetium_20150105_14442, Oropetium_20150105_14449, Oropetium_20150105_14461, Oropetium_20150105_14470, Oropetium_20150105_14480, Oropetium_20150105_14547, Oropetium_20150105_14548, Oropetium_20150105_14549, Oropetium_20150105_14573, Oropetium_20150105_14619, Oropetium_20150105_14628, Oropetium_20150105_14640, Oropetium_20150105_14645, Oropetium_20150105_14693, Oropetium_20150105_14695, Oropetium_20150105_14794, Oropetium_20150105_14857, Oropetium_20150105_14881, Oropetium_20150105_14892,
Oropetium_20150105_14897, Oropetium_20150105_14989, Oropetium_20150105_15061, Oropetium_20150105_15142, Oropetium_20150105_15178, Oropetium_20150105_15223, Oropetium_20150105_15274, Oropetium_20150105_15275, Oropetium_20150105_15306, Oropetium_20150105_15366, Oropetium_20150105_15381, Oropetium_20150105_15457, Oropetium_20150105_15546, Oropetium_20150105_15556, Oropetium_20150105_15577, Oropetium_20150105_15629, Oropetium_20150105_15726, Oropetium_20150105_15754, Oropetium_20150105_15815, Oropetium_20150105_15844, Oropetium_20150105_15850, Oropetium_20150105_15913, Oropetium_20150105_16012, Oropetium_20150105_16097, Oropetium_20150105_16148,
Oropetium_20150105_16161, Oropetium_20150105_16182, Oropetium_20150105_16235, Oropetium_20150105_16321, Oropetium_20150105_16471, Oropetium_20150105_16506, Oropetium_20150105_16515, Oropetium_20150105_16517, Oropetium_20150105_16561, Oropetium_20150105_16644, Oropetium_20150105_16652, Oropetium_20150105_16654, Oropetium_20150105_16692, Oropetium_20150105_16755, Oropetium_20150105_16777, Oropetium_20150105_16852, Oropetium_20150105_16887, Oropetium_20150105_16926, Oropetium_20150105_16958, Oropetium_20150105_16997, Oropetium_20150105_17013, Oropetium_20150105_17014, Oropetium_20150105_17015, Oropetium_20150105_17020, Oropetium_20150105_17025,
Oropetium_20150105_17193, Oropetium_20150105_17215, Oropetium_20150105_17218, Oropetium_20150105_17354, Oropetium_20150105_17385, Oropetium_20150105_17400, Oropetium_20150105_17441, Oropetium_20150105_17450, Oropetium_20150105_17451, Oropetium_20150105_17463, Oropetium_20150105_17564, Oropetium_20150105_17583, Oropetium_20150105_17608, Oropetium_20150105_17640, Oropetium_20150105_17681, Oropetium_20150105_17690, Oropetium_20150105_17807, Oropetium_20150105_17826, Oropetium_20150105_17833, Oropetium_20150105_17854, Oropetium_20150105_17855, Oropetium_20150105_17879, Oropetium_20150105_17925, Oropetium_20150105_17984, Oropetium_20150105_18041,
Oropetium_20150105_18156, Oropetium_20150105_18174, Oropetium_20150105_18181, Oropetium_20150105_18193, Oropetium_20150105_18229, Oropetium_20150105_18232, Oropetium_20150105_18323, Oropetium_20150105_18337, Oropetium_20150105_18341, Oropetium_20150105_18368, Oropetium_20150105_18453, Oropetium_20150105_18484, Oropetium_20150105_18518, Oropetium_20150105_18519, Oropetium_20150105_18520, Oropetium_20150105_18525, Oropetium_20150105_18604, Oropetium_20150105_18625, Oropetium_20150105_18644, Oropetium_20150105_18697, Oropetium_20150105_18741, Oropetium_20150105_18744, Oropetium_20150105_18815, Oropetium_20150105_18821, Oropetium_20150105_18822,
Oropetium_20150105_18887, Oropetium_20150105_18934, Oropetium_20150105_18941, Oropetium_20150105_18977, Oropetium_20150105_19006, Oropetium_20150105_19193, Oropetium_20150105_19223, Oropetium_20150105_19256, Oropetium_20150105_19273, Oropetium_20150105_19288, Oropetium_20150105_19496, Oropetium_20150105_19507, Oropetium_20150105_19546, Oropetium_20150105_19549, Oropetium_20150105_19618, Oropetium_20150105_19674, Oropetium_20150105_19705, Oropetium_20150105_19733, Oropetium_20150105_19807, Oropetium_20150105_19835, Oropetium_20150105_19893, Oropetium_20150105_19953, Oropetium_20150105_20110, Oropetium_20150105_20151, Oropetium_20150105_20152,
Oropetium_20150105_20177, Oropetium_20150105_20200, Oropetium_20150105_20296, Oropetium_20150105_20312, Oropetium_20150105_20331, Oropetium_20150105_20394, Oropetium_20150105_20461, Oropetium_20150105_20470, Oropetium_20150105_20475, Oropetium_20150105_20482, Oropetium_20150105_20543, Oropetium_20150105_20554, Oropetium_20150105_20576, Oropetium_20150105_20610, Oropetium_20150105_20735, Oropetium_20150105_20774, Oropetium_20150105_20850, Oropetium_20150105_20867, Oropetium_20150105_20942, Oropetium_20150105_20962, Oropetium_20150105_21084, Oropetium_20150105_21093, Oropetium_20150105_21119, Oropetium_20150105_21299, Oropetium_20150105_21339,
Oropetium_20150105_21346, Oropetium_20150105_21355, Oropetium_20150105_21356, Oropetium_20150105_21416, Oropetium_20150105_21512, Oropetium_20150105_21646, Oropetium_20150105_21647, Oropetium_20150105_21667, Oropetium_20150105_21738, Oropetium_20150105_21783, Oropetium_20150105_21811, Oropetium_20150105_21860, Oropetium_20150105_21888, Oropetium_20150105_22024, Oropetium_20150105_22042, Oropetium_20150105_22052, Oropetium_20150105_22091, Oropetium_20150105_22118, Oropetium_20150105_22186, Oropetium_20150105_22196, Oropetium_20150105_22337, Oropetium_20150105_22375, Oropetium_20150105_22408, Oropetium_20150105_22469, Oropetium_20150105_22582,
Oropetium_20150105_22603, Oropetium_20150105_22659, Oropetium_20150105_22666, Oropetium_20150105_22811, Oropetium_20150105_22843, Oropetium_20150105_22855, Oropetium_20150105_22879, Oropetium_20150105_22884, Oropetium_20150105_22924, Oropetium_20150105_22976, Oropetium_20150105_22999, Oropetium_20150105_23023, Oropetium_20150105_23055, Oropetium_20150105_23065, Oropetium_20150105_23070, Oropetium_20150105_23079, Oropetium_20150105_23080, Oropetium_20150105_23093, Oropetium_20150105_23122, Oropetium_20150105_23162, Oropetium_20150105_23185, Oropetium_20150105_23228, Oropetium_20150105_23341, Oropetium_20150105_23347, Oropetium_20150105_23352,
Oropetium_20150105_23422, Oropetium_20150105_23423, Oropetium_20150105_23425, Oropetium_20150105_23439, Oropetium_20150105_23476, Oropetium_20150105_23481, Oropetium_20150105_23565, Oropetium_20150105_23627, Oropetium_20150105_23655, Oropetium_20150105_23719, Oropetium_20150105_23764, Oropetium_20150105_23806, Oropetium_20150105_23971, Oropetium_20150105_23994, Oropetium_20150105_24039, Oropetium_20150105_24046, Oropetium_20150105_24097, Oropetium_20150105_24121, Oropetium_20150105_24158, Oropetium_20150105_24210, Oropetium_20150105_24226, Oropetium_20150105_24235, Oropetium_20150105_24249, Oropetium_20150105_24266, Oropetium_20150105_24345,
Oropetium_20150105_24400, Oropetium_20150105_24408, Oropetium_20150105_24486, Oropetium_20150105_24498, Oropetium_20150105_24574, Oropetium_20150105_24619, Oropetium_20150105_24646, Oropetium_20150105_24647, Oropetium_20150105_24750, Oropetium_20150105_24799, Oropetium_20150105_24818, Oropetium_20150105_24923, Oropetium_20150105_24934, Oropetium_20150105_24948, Oropetium_20150105_24990, Oropetium_20150105_25009, Oropetium_20150105_25082, Oropetium_20150105_25083, Oropetium_20150105_25134, Oropetium_20150105_25161, Oropetium_20150105_25174, Oropetium_20150105_25210, Oropetium_20150105_25235, Oropetium_20150105_25305, Oropetium_20150105_25339,
Oropetium_20150105_25363, Oropetium_20150105_25367, Oropetium_20150105_25442, Oropetium_20150105_25458, Oropetium_20150105_25538, Oropetium_20150105_25620, Oropetium_20150105_25623, Oropetium_20150105_25657, Oropetium_20150105_25674, Oropetium_20150105_25682, Oropetium_20150105_25696, Oropetium_20150105_25782, Oropetium_20150105_25823, Oropetium_20150105_25833, Oropetium_20150105_25959, Oropetium_20150105_26012, Oropetium_20150105_26023, Oropetium_20150105_26034, Oropetium_20150105_26043, Oropetium_20150105_26059, Oropetium_20150105_26119, Oropetium_20150105_26124, Oropetium_20150105_26132, Oropetium_20150105_26163, Oropetium_20150105_26241,
Oropetium_20150105_26247, Oropetium_20150105_26322, Oropetium_20150105_26325, Oropetium_20150105_26356, Oropetium_20150105_26386, Oropetium_20150105_26387, Oropetium_20150105_26392, Oropetium_20150105_26425, Oropetium_20150105_26520, Oropetium_20150105_26600, Oropetium_20150105_26678, Oropetium_20150105_26703, Oropetium_20150105_26709, Oropetium_20150105_26711, Oropetium_20150105_26791, Oropetium_20150105_26832, Oropetium_20150105_26893, Oropetium_20150105_26939, Oropetium_20150105_27006, Oropetium_20150105_27095, Oropetium_20150105_27149, Oropetium_20150105_27160, Oropetium_20150105_27162, Oropetium_20150105_27203, Oropetium_20150105_27322,
Oropetium_20150105_27352, Oropetium_20150105_27381, Oropetium_20150105_27389, Oropetium_20150105_27408, Oropetium_20150105_27427, Oropetium_20150105_27475, Oropetium_20150105_27530, Oropetium_20150105_27538, Oropetium_20150105_27550, Oropetium_20150105_27630, Oropetium_20150105_27801, Oropetium_20150105_27825, Oropetium_20150105_27904, Oropetium_20150105_27963, Oropetium_20150105_27967, Oropetium_20150105_28073, Oropetium_20150105_28127, Oropetium_20150105_28128, Oropetium_20150105_28177, Oropetium_20150105_28194, Oropetium_20150105_28242, Oropetium_20150105_28278, Oropetium_20150105_28313, Oropetium_20150105_28349, Oropetium_20150105_28356,
Oropetium_20150105_28357, Oropetium_20150105_28373

Regulon: Oropetium_20150105_02803 targets
